L-lysine degradation via saccharopine pathway in Legionella londiniensis

Class: Amino-acid degradation. Proteins placed by automatic annotation (unreviewed entries).

Sub-pathway: glutaryl-CoA from L-lysine
Step 6 of 6: dihydrolipoyllysine-residue succinyltransferase (EC 2.3.1.61). Genes: sucB (Llon_0263, A0A0W0VSN9)
  N(6)-[(R)-dihydrolipoyl]-L-lysyl-[protein] + succinyl-CoA = N(6)-[(R)-S(8)-succinyldihydrolipoyl]-L-lysyl-[protein] + CoA [RHEA:15213]
